Organism: Corynebacterium oculi. Proteins placed by automatic annotation (unreviewed entries).

Sub-pathway: CO(2) and NH(3) from urea (urease route)
Step 1 of 1: urease (EC 3.5.1.5). Genes: ureA (Cocul_01206, A0A0Q0YDL1), ureC (Cocul_01204, A0A0Q0Z4M7), ureB (Cocul_01205, A0A0Q1DW37)
  urea + 2 H2O + H(+) = hydrogencarbonate + 2 NH4(+) [RHEA:20557]

Pathway: urea degradation (nitrogen metabolism) in Corynebacterium oculi.
